Nucleocytoplasmic transport - Mustela putorius furo (domestic ferret)
KEGG pathway mpuf03013
Organism: Mustela putorius furo (domestic ferret) (Eukaryotes > Animals > Mammals > Carnivora)
The steps and any description are KEGG's general ones. This genome's genes are matched to them by orthology.
Class: Genetic Information Processing > Translation

## Genes
* EEF1A1 (101672541): elongation factor 1-alpha [K03231]
* EEF1A1 (101674302): elongation factor 1-alpha [K03231]
* EEF1A2 (101690867): elongation factor 1-alpha [K03231]
* SENP2 (101669975): sentrin-specific protease 2 [K03345; EC 3.4.22.68]
* 101682757: sentrin-specific protease 2 [K03345; EC 3.4.22.68]
* NMD3 (101672335): 60S ribosomal export protein NMD3 [K07562]
* RAN (101690738): GTP-binding nuclear protein Ran [K07936]
* TPR (101670082): nucleoprotein TPR isoform X2 [K09291]
* UBE2I (101673840): SUMO-conjugating enzyme UBC9 [K10577]
* SUMO2 (101673832): small ubiquitin-related modifier 2 [K12160]
* SUMO1 (101680914): small ubiquitin-related modifier 1 [K12160]
* SUMO3 (101690675): small ubiquitin-related modifier 3 [K12160]
* RANBP2 (101679310): E3 SUMO-protein ligase RanBP2 isoform X2 [K12172; EC 2.3.2.-]
* DDX39B (101689626): spliceosome RNA helicase DDX39B [K12812; EC 5.6.2.7]
* ACIN1 (101684042): apoptotic chromatin condensation inducer in the nucleus [K12875]
* RBM8A (101686859): RNA-binding protein 8A [K12876]
* MAGOHB (101672901): protein mago nashi [K12877]
* MAGOH (101680562): protein mago nashi [K12877]
* 101681210: protein mago nashi [K12877]
* THOC1 (101671164): THO complex subunit 1 [K12878]
* THOC2 (101672469): THO complex subunit 2 [K12879]
* THOC3 (101682618): THO complex subunit 3 [K12880]
* ALYREF (101689685): THO complex subunit 4 [K12881]
* NCBP1 (101684208): nuclear cap-binding protein subunit 1 isoform X1 [K12882]
* NCBP2 (101676465): nuclear cap-binding protein subunit 2 [K12883]
* EIF4A3 (101689192): eukaryotic initiation factor 4A-III [K13025; EC 5.6.2.7]
* PNN (101683548): pinin [K13114]
* SNUPN (101684922): snurportin-1 [K13151]
* SRRM1 (101690595): serine/arginine repetitive matrix protein 1 [K13171]
* THOC5 (101680115): THO complex subunit 5 [K13174]
* THOC6 (101671809): THO complex subunit 6 [K13175]
* THOC7 (101678092): THO complex subunit 7 [K13176]
* SEC13 (101682321): protein SEC13 homolog [K14004]
* NXF5 (101679560): nuclear RNA export factor 5 [K14284]
* NXF1 (101684398): nuclear RNA export factor 1 [K14284]
* NXT1 (101679069): NTF2-related export protein 1 [K14285]
* NXT2 (101680646): NTF2-related export protein 2 isoform X1 [K14285]
* XPOT (101677464): exportin-T [K14288]
* XPO5 (101676545): exportin-5 [K14289]
* XPO1 (101693147): exportin-1 [K14290]
* PHAX (101691801): phosphorylated adapter RNA export protein [K14291]
* KPNB1 (101684749): importin subunit beta-1 [K14293]
* PYM1 (101679843): partner of Y14 and mago [K14294]
* NUP50 (101678334): nuclear pore complex protein Nup50 isoform X1 [K14295]
* NUP153 (101681083): nuclear pore complex protein Nup153 [K14296]
* NUP98 (101672206): nuclear pore complex protein Nup98-Nup96 isoform X4 [K14297]
* RAE1 (101686013): mRNA export factor isoform X1 [K14298]
* SEH1L (101681660): nucleoporin SEH1 isoform X1 [K14299]
* NUP133 (101691135): nuclear pore complex protein Nup133 [K14300]
* NUP107 (101691126): nuclear pore complex protein Nup107 isoform X1 [K14301]
* NUP37 (101680419): nucleoporin Nup37 [K14302]
* NUP160 (101681466): nuclear pore complex protein Nup160 [K14303]
* NUP85 (101685865): nuclear pore complex protein Nup85 isoform X1 [K14304]
* NUP43 (101692041): nucleoporin Nup43 isoform X1 [K14305]
* NUP62CL (101673640): nucleoporin-62 C-terminal-like protein isoform X1 [K14306]
* NUP62 (106003382): nuclear pore glycoprotein p62 [K14306]
* NUP58 (101689422): nucleoporin p58/p45 [K14307]
* NUP54 (101692004): nucleoporin p54 isoform X1 [K14308]
* NUP93 (101681211): nuclear pore complex protein Nup93 isoform X1 [K14309]
* NUP205 (101691820): nuclear pore complex protein Nup205 isoform X1 [K14310]
* NUP188 (101694227): nucleoporin NUP188 homolog [K14311]
* NUP155 (101677797): nuclear pore complex protein Nup155 [K14312]
* NUP35 (101676376): nucleoporin NUP53 isoform X1 [K14313]
* NUP210L (101682122): nuclear pore membrane glycoprotein 210-like isoform X2 [K14314]
* NUP210 (101686590): nuclear pore membrane glycoprotein 210 [K14314]
* NDC1 (101686445): nucleoporin NDC1 isoform X1 [K14315]
* POM121C (101678899): nuclear envelope pore membrane protein POM 121C isoform X1 [K14316]
* POM121L2 (101691413): POM121-like protein 2 [K14316]
* NUP214 (101688383): nuclear pore complex protein Nup214 isoform X1 [K14317]
* NUP88 (101676432): nuclear pore complex protein Nup88 [K14318]
* RANGAP1 (101685164): Ran GTPase-activating protein 1 [K14319]
* AAAS (101681237): aladin [K14320]
* NUP42 (101692761): nucleoporin-like protein 2 [K14321]
* CASC3 (101687179): protein CASC3 [K14323]
* 101678002: histone deacetylase complex subunit SAP18 [K14324]
* SAP18 (101681502): histone deacetylase complex subunit SAP18 [K14324]
* RNPS1 (101690537): RNA-binding protein with serine-rich domain 1 [K14325]
* UPF1 (101693686): regulator of nonsense transcripts 1 isoform X1 [K14326; EC 5.6.2.5, 5.6.2.3]
* UPF2 (101681145): regulator of nonsense transcripts 2 [K14327]
* UPF3B (101683701): regulator of nonsense transcripts 3 [K14328]
* UPF3A (101686616): regulator of nonsense transcripts 3 [K14328]
* KPNA5 (101676544): importin subunit alpha-6 isoform X1 [K15042]
* KPNA6 (101685442): importin subunit alpha-7 [K15042]
* KPNA7 (101670121): importin subunit alpha-8 [K15043]
* KPNA2 (101678544): importin subunit alpha-1 [K15043]
* TNPO3 (101689947): transportin-3 [K15436]
* CSE1L (101686617): exportin-2 [K18423]
* XPO7 (101690879): exportin-7 [K18460]
* DDX19B (101673384): ATP-dependent RNA helicase DDX19B isoform X1 [K18655; EC 5.6.2.7]
* DDX19A (101693016): ATP-dependent RNA helicase DDX19A [K18655; EC 5.6.2.7]
* GLE1 (101681527): nucleoporin GLE1 isoform X2 [K18723]
* TNPO2 (101686432): transportin-2 [K18727]
* TNPO1 (101673896): transportin-1 [K18752]
* IPO8 (101684440): importin-8 [K18755]
* IPO4 (101685986): importin-4 [K20221]
* IPO5 (101676073): importin-5 [K20222]
* IPO7 (101673564): importin-7 [K20223]
* IPO9 (101670536): importin-9 [K20224]
* TMEM33 (101675139): transmembrane protein 33 isoform X1 [K20724]
* KPNA3 (101678235): importin subunit alpha-4/3 [K23583]
* KPNA4 (101694310): importin subunit alpha-4/3 [K23583]
* 101677693: importin subunit alpha-7-like [K23940]
* KPNA1 (101684581): importin subunit alpha-5 [K23940]
* AHCTF1 (101688869): protein ELYS [K25129]
* IPO11 (101693809): importin-11 [K25201]
* XPO4 (101673562): exportin-4 [K25203]
* XPO6 (101693921): exportin-6 [K25204]
